Organism: Crotophaga sulcirostris. Proteins placed by automatic annotation (unreviewed entries).

Sub-pathway: (S)-allantoin from urate
Step 1 of 3: factor independent urate hydroxylase (EC 1.7.3.3). Genes: Uox (CROSUL_R05090, A0A7K5I0R6)
  urate + O2 + H2O = 5-hydroxyisourate + H2O2 [RHEA:21368]

Pathway: urate degradation (purine metabolism) in Crotophaga sulcirostris.
